Organism: Mimulus guttatus
Source: PlantRegMap
Method: promoter scan with the factor's binding motif, no further support

Genes with the motif in their promoter (774):
Migut.A00016, Migut.A00033, Migut.A00053, Migut.A00061, Migut.A00189, Migut.A00198, Migut.A00214, Migut.A00321, Migut.A00332, Migut.A00426, Migut.A00436, Migut.A00503, Migut.A00510, Migut.A00512, Migut.A00515, Migut.A00577, Migut.A00602, Migut.A00669, Migut.A00700, Migut.A00788, Migut.A00808, Migut.A00858, Migut.A00869, Migut.A00870, Migut.A00897,
Migut.A00963, Migut.A01067, Migut.A01116, Migut.A01133, Migut.A01168, Migut.A01181, Migut.B00042, Migut.B00044, Migut.B00058, Migut.B00169, Migut.B00224, Migut.B00236, Migut.B00256, Migut.B00257, Migut.B00306, Migut.B00321, Migut.B00323, Migut.B00421, Migut.B00424, Migut.B00433, Migut.B00443, Migut.B00469, Migut.B00473, Migut.B00478, Migut.B00511,
Migut.B00520, Migut.B00526, Migut.B00529, Migut.B00541, Migut.B00566, Migut.B00634, Migut.B00638, Migut.B00672, Migut.B00751, Migut.B00790, Migut.B00799, Migut.B00878, Migut.B00903, Migut.B00993, Migut.B01057, Migut.B01091, Migut.B01097, Migut.B01115, Migut.B01140, Migut.B01147, Migut.B01179, Migut.B01189, Migut.B01197, Migut.B01250, Migut.B01292,
Migut.B01321, Migut.B01323, Migut.B01339, Migut.B01475, Migut.B01501, Migut.B01526, Migut.B01529, Migut.B01548, Migut.B01673, Migut.B01712, Migut.B01744, Migut.B01781, Migut.B01819, Migut.B01852, Migut.B01887, Migut.C00045, Migut.C00090, Migut.C00092, Migut.C00142, Migut.C00177, Migut.C00219, Migut.C00261, Migut.C00274, Migut.C00279, Migut.C00297,
Migut.C00335, Migut.C00341, Migut.C00459, Migut.C00467, Migut.C00479, Migut.C00494, Migut.C00525, Migut.C00526, Migut.C00527, Migut.C00561, Migut.C00566, Migut.C00580, Migut.C00644, Migut.C00650, Migut.C00709, Migut.C00710, Migut.C00730, Migut.C00828, Migut.C00867, Migut.C00915, Migut.C00925, Migut.C00962, Migut.C00965, Migut.C00986, Migut.C01163,
Migut.C01166, Migut.C01288, Migut.C01304, Migut.C01312, Migut.C01338, Migut.C01353, Migut.C01357, Migut.C01370, Migut.C01380, Migut.C01388, Migut.C01404, Migut.D00084, Migut.D00116, Migut.D00201, Migut.D00338, Migut.D00350, Migut.D00360, Migut.D00427, Migut.D00481, Migut.D00486, Migut.D00500, Migut.D00504, Migut.D00506, Migut.D00567, Migut.D00763,
Migut.D00764, Migut.D00765, Migut.D00791, Migut.D00810, Migut.D00818, Migut.D00852, Migut.D00888, Migut.D00901, Migut.D00959, Migut.D00995, Migut.D01007, Migut.D01156, Migut.D01180, Migut.D01218, Migut.D01232, Migut.D01440, Migut.D01450, Migut.D01508, Migut.D01530, Migut.D01561, Migut.D01615, Migut.D01649, Migut.D01650, Migut.D01651, Migut.D01656,
Migut.D01692, Migut.D01695, Migut.D01758, Migut.D01763, Migut.D01857, Migut.D01880, Migut.D01998, Migut.D02000, Migut.D02001, Migut.D02030, Migut.D02063, Migut.D02073, Migut.D02089, Migut.D02121, Migut.D02241, Migut.D02255, Migut.D02259, Migut.D02273, Migut.D02303, Migut.D02375, Migut.D02419, Migut.D02440, Migut.D02442, Migut.D02508, Migut.D02551,
Migut.E00005, Migut.E00199, Migut.E00239, Migut.E00248, Migut.E00304, Migut.E00333, Migut.E00354, Migut.E00360, Migut.E00410, Migut.E00412, Migut.E00449, Migut.E00461, Migut.E00492, Migut.E00493, Migut.E00531, Migut.E00555, Migut.E00568, Migut.E00569, Migut.E00579, Migut.E00604, Migut.E00679, Migut.E00683, Migut.E00734, Migut.E00736, Migut.E00750,
Migut.E00795, Migut.E00805, Migut.E00831, Migut.E00849, Migut.E00859, Migut.E00924, Migut.E00930, Migut.E00985, Migut.E01067, Migut.E01080, Migut.E01090, Migut.E01091, Migut.E01156, Migut.E01173, Migut.E01225, Migut.E01261, Migut.E01318, Migut.E01325, Migut.E01352, Migut.E01380, Migut.E01596, Migut.E01658, Migut.E01684, Migut.E01718, Migut.E01770,
Migut.E01801, Migut.F00009, Migut.F00012, Migut.F00039, Migut.F00110, Migut.F00159, Migut.F00173, Migut.F00227, Migut.F00236, Migut.F00249, Migut.F00278, Migut.F00288, Migut.F00420, Migut.F00439, Migut.F00466, Migut.F00486, Migut.F00550, Migut.F00572, Migut.F00577, Migut.F00624, Migut.F00637, Migut.F00743, Migut.F00746, Migut.F00747, Migut.F00755,
Migut.F00768, Migut.F00777, Migut.F00803, Migut.F00825, Migut.F00853, Migut.F00914, Migut.F00974, Migut.F00977, Migut.F00995, Migut.F01055, Migut.F01083, Migut.F01084, Migut.F01087, Migut.F01106, Migut.F01120, Migut.F01236, Migut.F01365, Migut.F01525, Migut.F01526, Migut.F01527, Migut.F01547, Migut.F01589, Migut.F01654, Migut.F01657, Migut.F01664,
Migut.F01814, Migut.F01822, Migut.F01874, Migut.F01914, Migut.F01944, Migut.F01945, Migut.F01948, Migut.F02024, Migut.F02039, Migut.F02132, Migut.G00045, Migut.G00098, Migut.G00127, Migut.G00130, Migut.G00166, Migut.G00433, Migut.G00450, Migut.G00520, Migut.G00523, Migut.G00553, Migut.G00611, Migut.G00615, Migut.G00634, Migut.G00716, Migut.G00862,
Migut.G00882, Migut.G00915, Migut.G00916, Migut.G00926, Migut.G00944, Migut.G00984, Migut.G00985, Migut.G01007, Migut.G01019, Migut.G01098, Migut.G01110, Migut.G01123, Migut.G01144, Migut.G01174, Migut.G01291, Migut.G01300, Migut.G01311, Migut.G01348, Migut.G01350, Migut.H00024, Migut.H00060, Migut.H00126, Migut.H00140, Migut.H00152, Migut.H00199,
Migut.H00457, Migut.H00511, Migut.H00525, Migut.H00558, Migut.H00586, Migut.H00597, Migut.H00602, Migut.H00623, Migut.H00655, Migut.H00735, Migut.H00904, Migut.H00939, Migut.H00972, Migut.H00975, Migut.H00989, Migut.H00990, Migut.H00992, Migut.H01010, Migut.H01034, Migut.H01056, Migut.H01057, Migut.H01064, Migut.H01070, Migut.H01166, Migut.H01167,
Migut.H01266, Migut.H01314, Migut.H01443, Migut.H01471, Migut.H01475, Migut.H01522, Migut.H01545, Migut.H01664, Migut.H01716, Migut.H01717, Migut.H01750, Migut.H01766, Migut.H01812, Migut.H01825, Migut.H01826, Migut.H01894, Migut.H01903, Migut.H01904, Migut.H01931, Migut.H01983, Migut.H02029, Migut.H02066, Migut.H02075, Migut.H02171, Migut.H02198,
Migut.H02208, Migut.H02370, Migut.H02425, Migut.H02539, Migut.H02556, Migut.I00146, Migut.I00177, Migut.I00182, Migut.I00200, Migut.I00203, Migut.I00264, Migut.I00320, Migut.I00358, Migut.I00361, Migut.I00446, Migut.I00450, Migut.I00591, Migut.I00623, Migut.I00627, Migut.I00634, Migut.I00658, Migut.I00698, Migut.I00722, Migut.I00760, Migut.I00774,
Migut.I00818, Migut.I00821, Migut.I00837, Migut.I00843, Migut.I00848, Migut.I00921, Migut.I01110, Migut.I01142, Migut.I01170, Migut.I01211, Migut.J00018, Migut.J00022, Migut.J00085, Migut.J00091, Migut.J00140, Migut.J00171, Migut.J00174, Migut.J00275, Migut.J00331, Migut.J00339, Migut.J00367, Migut.J00371, Migut.J00402, Migut.J00421, Migut.J00424,
Migut.J00444, Migut.J00446, Migut.J00472, Migut.J00576, Migut.J00609, Migut.J00650, Migut.J00685, Migut.J00693, Migut.J00703, Migut.J00747, Migut.J00880, Migut.J00892, Migut.J00960, Migut.J00962, Migut.J00969, Migut.J01015, Migut.J01021, Migut.J01067, Migut.J01077, Migut.J01102, Migut.J01120, Migut.J01168, Migut.J01187, Migut.J01188, Migut.J01195,
Migut.J01211, Migut.J01213, Migut.J01231, Migut.J01253, Migut.J01285, Migut.J01339, Migut.J01358, Migut.J01407, Migut.J01411, Migut.J01446, Migut.J01592, Migut.J01615, Migut.J01648, Migut.J01660, Migut.J01672, Migut.J01678, Migut.J01751, Migut.J01753, Migut.J01790, Migut.J01818, Migut.J01839, Migut.J01840, Migut.K00037, Migut.K00038, Migut.K00041,
Migut.K00061, Migut.K00062, Migut.K00076, Migut.K00139, Migut.K00287, Migut.K00321, Migut.K00353, Migut.K00421, Migut.K00424, Migut.K00428, Migut.K00521, Migut.K00583, Migut.K00599, Migut.K00600, Migut.K00606, Migut.K00746, Migut.K00763, Migut.K00771, Migut.K00780, Migut.K00826, Migut.K00836, Migut.K00840, Migut.K00847, Migut.K00853, Migut.K00878,
Migut.K00902, Migut.K00908, Migut.K00928, Migut.K00943, Migut.K00946, Migut.K00954, Migut.K00955, Migut.K01006, Migut.K01007, Migut.K01023, Migut.K01025, Migut.K01067, Migut.K01303, Migut.K01309, Migut.K01324, Migut.K01335, Migut.K01350, Migut.K01354, Migut.K01356, Migut.K01411, Migut.K01432, Migut.K01504, Migut.L00035, Migut.L00060, Migut.L00064,
Migut.L00095, Migut.L00100, Migut.L00127, Migut.L00130, Migut.L00132, Migut.L00162, Migut.L00205, Migut.L00229, Migut.L00264, Migut.L00334, Migut.L00348, Migut.L00372, Migut.L00386, Migut.L00387, Migut.L00432, Migut.L00435, Migut.L00440, Migut.L00461, Migut.L00501, Migut.L00678, Migut.L00680, Migut.L00681, Migut.L00728, Migut.L00768, Migut.L00793,
Migut.L00856, Migut.L00904, Migut.L00931, Migut.L00975, Migut.L00979, Migut.L01060, Migut.L01078, Migut.L01119, Migut.L01137, Migut.L01185, Migut.L01195, Migut.L01214, Migut.L01227, Migut.L01348, Migut.L01373, Migut.L01374, Migut.L01380, Migut.L01405, Migut.L01407, Migut.L01532, Migut.L01533, Migut.L01534, Migut.L01595, Migut.L01604, Migut.L01636,
Migut.L01637, Migut.L01788, Migut.L01870, Migut.L01890, Migut.L02039, Migut.M00044, Migut.M00073, Migut.M00074, Migut.M00077, Migut.M00113, Migut.M00209, Migut.M00228, Migut.M00264, Migut.M00289, Migut.M00298, Migut.M00322, Migut.M00323, Migut.M00324, Migut.M00328, Migut.M00366, Migut.M00367, Migut.M00384, Migut.M00527, Migut.M00559, Migut.M00565,
Migut.M00655, Migut.M00660, Migut.M00931, Migut.M00958, Migut.M01016, Migut.M01107, Migut.M01119, Migut.M01200, Migut.M01283, Migut.M01290, Migut.M01324, Migut.M01360, Migut.M01366, Migut.M01408, Migut.M01467, Migut.M01520, Migut.M01544, Migut.M01560, Migut.M01586, Migut.M01625, Migut.M01655, Migut.M01684, Migut.M01697, Migut.M01784, Migut.M01814,
Migut.M01864, Migut.M01896, Migut.M01914, Migut.M01940, Migut.N00278, Migut.N00393, Migut.N00443, Migut.N00524, Migut.N00525, Migut.N00535, Migut.N00567, Migut.N00717, Migut.N00751, Migut.N00816, Migut.N00843, Migut.N00845, Migut.N00866, Migut.N00869, Migut.N00926, Migut.N00934, Migut.N00980, Migut.N01003, Migut.N01011, Migut.N01031, Migut.N01034,
Migut.N01042, Migut.N01046, Migut.N01050, Migut.N01131, Migut.N01134, Migut.N01138, Migut.N01151, Migut.N01250, Migut.N01304, Migut.N01326, Migut.N01340, Migut.N01445, Migut.N01473, Migut.N01557, Migut.N01633, Migut.N01648, Migut.N01718, Migut.N01722, Migut.N01731, Migut.N01748, Migut.N01750, Migut.N01761, Migut.N01811, Migut.N01869, Migut.N01871,
Migut.N01886, Migut.N01902, Migut.N01915, Migut.N01918, Migut.N01939, Migut.N01975, Migut.N01978, Migut.N02042, Migut.N02117, Migut.N02162, Migut.N02249, Migut.N02264, Migut.N02281, Migut.N02294, Migut.N02372, Migut.N02373, Migut.N02381, Migut.N02409, Migut.N02460, Migut.N02505, Migut.N02539, Migut.N02605, Migut.N02638, Migut.N02670, Migut.N02674,
Migut.N02684, Migut.N02745, Migut.N02761, Migut.N02769, Migut.N02828, Migut.N02837, Migut.N02989, Migut.N03097, Migut.N03103, Migut.N03107, Migut.N03121, Migut.N03131, Migut.N03191, Migut.N03192, Migut.N03205, Migut.N03297, Migut.N03316, Migut.N03319, Migut.N03352, Migut.N03354, Migut.N03375, Migut.O00013, Migut.O00015, Migut.O00117, Migut.O00143,
Migut.O00146, Migut.O00196, Migut.O00226, Migut.O00232, Migut.O00239, Migut.O00273, Migut.O00274, Migut.O00284, Migut.O00324, Migut.O00353, Migut.O00396, Migut.O00405, Migut.O00444, Migut.O00487, Migut.O00553, Migut.O00560, Migut.O00576, Migut.O00612, Migut.O00679, Migut.O00691, Migut.O00811, Migut.O00877, Migut.O00916, Migut.O00934

Regulon: Migut.B01667 targets
